KDM1A: predicted functional interactions
Reactome functional interaction network. Organism: Homo sapiens.

- KDM1A has a predicted functional interaction (classifier score) with ACTL6A (0.88), ADNP (0.91), ARID5B (0.91), ATXN1 (0.91), BRMS1L (0.92), CARM1 (0.89), CBFA2T3 (0.89), CDC5L (0.89), CHD8 (0.89), CIC (0.91), CTBP2 (0.93), DHX9 (0.90), DNAJA1 (0.90), EED (0.94), EHMT2 (0.91), EP300 (0.89), EZH2 (0.90), FLNA (0.88), GFI1B (0.94), GTF2I (0.93), HDAC5 (0.89), HMG20A (0.93), HMGN5 (0.89), HSPA1A (0.93), IKZF1 (0.89), KDM2B (0.91), KDM5A (0.91), KDM5B (0.96), KHDRBS1 (0.92), L3MBTL3 (0.93), MBD2 (0.95), NCOR1 (0.93), NEDD8 (0.91), NR2C1 (0.91), NR2C2 (0.91), PELP1 (0.90), PHF19 (0.89), PHF8 (0.88), PIAS2 (0.90), POGZ (0.91), RBBP5 (0.89), RCOR2 (0.96), RCOR3 (0.95), RIGI (0.89), RNF168 (0.89), RNF2 (0.91), RPA1 (0.94), RPA2 (0.90), RREB1 (0.93), RUVBL2 (0.88), SAMD1 (0.93), SATB1 (0.92), SETDB1 (0.89), SFMBT1 (0.91), SFMBT2 (0.91), SFPQ (0.90), SIN3A (0.94), SIN3B (0.92), SMARCA4 (0.89), SMARCA5 (0.94), SMARCB1 (0.92), SMARCC1 (0.94), SMARCC2 (0.95), SNW1 (0.89), SUV39H1 (0.91), TADA2A (0.89), TAF6 (0.88), TAL1 (0.94), TET1 (0.94), TLE5 (0.89), TP53BP1 (0.88), TPR (0.90), TRIM28 (0.95), TSC1 (0.91), TSHZ3 (0.91), TXNIP (0.94), UBR5 (0.89), USP28 (0.89), WDR5 (0.90), XPO1 (0.88), YEATS2 (0.88), ZBTB1 (0.91), ZBTB33 (0.91), ZEB1 (0.91), ZEB2 (0.91), ZMYND8 (0.88), ZNF217 (0.93), ZNF280D (0.91), ZNF516 (0.93), ZNF592 (0.93).